AGORA2 Clostridium saccharogumia DSM 17460: genome-scale metabolic model of Clostridium saccharogumia DSM 17460 (version 2.01)
AGORA2 reconstructs the metabolism of human-associated microbes: drafts from KBase/ModelSEED refined with the DEMETER pipeline (Heinken et al. 2023, PMID 36658342).

The model has 1118 reactions, 1032 metabolites and 667 genes. Metabolites by compartment: cytosol 927, extracellular space 105.

Subsystems (reactions, genes):
- Glycerophospholipid metabolism: 185, 28
- Exchange/demand reaction: 117, 111
- Transport, extracellular: 112, 96
- Fatty acid synthesis: 92, 4
- Cell wall biosynthesis: 63, 30
- Nucleotide interconversion: 46, 37
- Glycolysis/gluconeogenesis: 33, 37
- Methionine and cysteine metabolism: 23, 21
- Arginine and proline metabolism: 22, 20
- Valine, leucine, and isoleucine metabolism: 20, 9
- Pyruvate metabolism: 20, 28
- Starch and sucrose metabolism: 20, 19
- Folate metabolism: 19, 14
- Peptide metabolism: 18, 3
- NAD metabolism: 16, 12
- Glycine, serine, alanine, and threonine metabolism: 15, 21
- Histidine metabolism: 14, 15
- Terpenoid backbone biosynthesis: 14, 10
- Pentose phosphate pathway: 14, 20
- Citric acid cycle: 13, 12
- Aminosugar metabolism: 12, 26
- CoA synthesis: 11, 9
- Purine synthesis: 11, 11
- Ubiquinone and other terpenoid-quinone biosynthesis: 11, 1
- Purine catabolism: 10, 9
- Pyrimidine synthesis: 10, 19
- Fructose and mannose metabolism: 10, 14
- Alanine and aspartate metabolism: 9, 16
- Phenylalanine metabolism: 9, 11
- Pentose and glucuronate interconversions: 8, 10
- Tryptophan metabolism: 8, 8
- Reactions with no subsystem: 8, 15
- Glyoxylate and dicarboxylate metabolism: 8, 11
- Propanoate metabolism: 7, 10
- Lysine metabolism: 7, 6
- Urea cycle: 7, 9
- Thiamine metabolism: 7, 6
- Pyrimidine catabolism: 7, 7
- Galactose metabolism: 7, 8
- Vitamin B6 metabolism: 6, 5
- Vitamin B12 metabolism: 6, 1
- Glutamate metabolism: 6, 11
- Plant polysaccharide degradation: 5, 8
- Tyrosine metabolism: 4, 11
- Beta-alanine metabolism: 4, 4
- Nucleotide salvage pathway: 4, 3
- Cholesterol metabolism: 4, 4
- Vitamin B2 metabolism: 4, 5
- Aminobenzoate degradation: 3, 4
- Glutathione metabolism: 3, 4
- Biotin metabolism: 3, 6
- Fatty acid oxidation: 2, 3
- Nucleotide sugar metabolism: 2, 2
- Lipopolysaccharide biosynthesis: 2, 4
- ROS detoxification: 2, 2
- Sulfur metabolism: 2, 2
- Benzoate degradation: 1, 3
- Heme synthesis: 1, 1
- Ascorbate and aldarate metabolism: 1, 1
- tRNA Charging: 1, 1
- Tetrahydrobiopterin metabolism: 1, 1
- Taurine and hypotaurine metabolism: 1, 1
- Squalene and cholesterol synthesis: 1, 1
- O-glycan degradation: 1, 1
- Oxidative phosphorylation: 1, 2
- Vitamin A metabolism: 1, 3
- Carbon fixation in photosynthetic organisms: 1, 3
- Unassigned: 1, 2
- Bile acid synthesis: 1, 3

Biomass reaction biomass021: 0.0079397 10-Formyltetrahydrofolate + 0.0079397 2-Demethylmenaquinone 8 + 0.0079397 5-Methyltetrahydrofolate + 0.0079397 acyl carrier protein + 0.0018061 Peptidoglycan polymer (n subunits) + 0.0079397 Adenosylcobalamin + 0.0018061 Anteisoheptadecanoyllipoteichoic acid (n=24), linked, unsubstituted + 0.0018061 Anteisoheptadecanoyllipoteichoic acid (n=24), linked, N-acetyl-D-glucosamine + 0.0018061 Anteisoheptadecanoyllipoteichoic acid (n=24), linked, D-alanine substituted + 0.0018061 Anteisoheptadecanoyllipoteichoic acid (n=24), linked, glucose substituted + 0.26756 L-alanine + 0.0079397 S-Adenosyl-L-methionine + 0.1934 L-arginine + 0.14833 L-asparagine + 0.14833 L-aspartate + 41.2914 ATP + 0.0079397 calcium(2+) + 0.0079397 Chloride + 0.0085871 cardiolipin (tetraoctadecanoyl, n-C18:0) + 0.0085871 cardiolipin (14-methyl-hexadecanoyl, anteiso-C17) + 0.0085871 cardiolipin (15-methyl-hexadecanoyl, iso-C17) + 0.0079397 Coenzyme A + 0.0079397 Co2+ + 0.026124 CTP + 0.0079397 Cu2+ + 0.056954 L-cysteine + 0.01877 dATP + 0.0081086 dCTP + 0.0081086 dGTP + DNA replication + 0.01877 dTTP + 0.0079397 Flavin adenine dinucleotide oxidized + 0.0079397 Fe2+ + 0.0079397 Fe3+ + 0.26101 L-glutamine + 0.26101 L-glutamate + 0.40933 Glycine + 0.0018061 glycerol teichoic acid (n=45), linked, unsubstituted + 0.0018061 glycerol teichoic acid (n=45), linked, D-ala substituted + 0.0018061 glycerol teichoic acid (n=45), linked, glucose substituted + 0.0079397 Reduced glutathione + 0.042403 GTP + 41.257 proton + 0.081948 L-histidine + 0.0018061 Isoheptadecanoyllipoteichoic acid (n=24), linked, unsubstituted + 0.0018061 Isoheptadecanoyllipoteichoic acid (n=24), linked, N-acetyl-D-glucosamine + 0.0018061 Isoheptadecanoyllipoteichoic acid (n=24), linked, D-alanine substituted + 0.0018061 Isoheptadecanoyllipoteichoic acid (n=24), linked, glucose substituted + 0.27043 L-isoleucine + 0.0079397 potassium + 0.34746 L-leucine + 0.3237 L-lysine + 0.1135 L-methionine + 0.0079397 magnesium + 0.0079397 Mn2+ + 0.0079397 Menaquinone 8 + 0.0079397 Nicotinamide adenine dinucleotide + 0.0079397 Nicotinamide adenine dinucleotide phosphate + 0.0085871 phosphatidylethanolamine (dioctadecanoyl, n-C18:0) + 0.0085871 Phosphatidylethanolamine (14-methyl-hexadecanoyl, anteiso-C17) + 0.0085871 Phosphatidylethanolamine (15-methyl-hexadecanoyl, iso-C17) + 0.0085871 Phosphatidylglycerol (dioctadecanoyl, n-C18:0) + 0.0085871 Phosphatidylglycerol (14-methyl-hexadecanoyl, anteiso-C17) + 0.0085871 Phosphatidylglycerol (15-methyl-hexadecanoyl, iso-C17) + 0.17619 L-phenylalanine + 0.0079397 Protoheme + 0.16103 L-proline + Protein biosynthesis + 0.0079397 Putrescine + 0.0079397 Pyridoxal 5-phosphate + 0.0079397 Ubiquinone-8 + 0.0079397 Riboflavin + RNA transcription + 0.21675 L-serine + 0.0079397 Siroheme + 0.0079397 sulfate + 0.0079397 Spermidine + 0.0018061 Stearoyllipoteichoic acid (n=24), linked, unsubstituted + 0.0018061 Stearoyllipoteichoic acid (n=24), linked, N-acetyl-D-glucosamine + 0.0018061 Stearoyllipoteichoic acid (n=24), linked, D-alanine substituted + 0.0018061 Stearoyllipoteichoic acid (n=24), linked, glucose substituted + 0.0018061 minor teichoic acid (acetylgalactosamine glucose phosphate, n=30) + 0.0079397 5,6,7,8-Tetrahydrofolate + 0.0079397 Thiamine diphosphate + 0.18684 L-threonine + 0.054496 L-tryptophan + 0.11104 L-tyrosine + 0.0018061 Undecaprenyl diphosphate + 0.001806 UDP-D-glucuronate + 0.028225 UTP + 0.30772 L-valine + 0.0079397 Zinc => 0.0072242 Peptidoglycan polymer (n-1 subunits) + 41.257 ADP + 0.0079397 apoprotein + Produced biomass + 0.0079397 Cobinamide + 0.0079397 5,6-Dimethylbenzimidazole + 45.354 Water + 41.2491 hydrogenphosphate + 0.1849 Diphosphate